Organism: Sporolactobacillus inulinus CASD. Proteins placed by automatic annotation (unreviewed entries).

Sub-pathway: L-threonine from L-aspartate
Step 1 of 5: aspartate kinase (EC 2.7.2.4). Genes: SINU_12390 (A0A0U1QLD4), SINU_10495 (A0A0U1QMD2), SINU_08700 (A0A0U1QNY5)
  L-aspartate + ATP = 4-phospho-L-aspartate + ADP [RHEA:23776]
Step 2 of 5: aspartate-semialdehyde dehydrogenase (EC 1.2.1.11). Genes: asd (SINU_10490, A0A0U1QMC5)
  L-aspartate 4-semialdehyde + phosphate + NADP(+) = 4-phospho-L-aspartate + NADPH + H(+) [RHEA:24284]
Step 3 of 5: homoserine dehydrogenase (EC 1.1.1.3). Genes: SINU_03800 (A0A0U1QR25)
  L-homoserine + NADP(+) = L-aspartate 4-semialdehyde + NADPH + H(+) [RHEA:15761]
Step 4 of 5: homoserine kinase (EC 2.7.1.39). Genes: thrB (SINU_03790, A0A0U1QR01)
  L-homoserine + ATP = O-phospho-L-homoserine + ADP + H(+) [RHEA:13985]
Step 5 of 5: threonine synthase (EC 4.2.3.1). Genes: SINU_03795 (A0A0U1QRK3)
  O-phospho-L-homoserine + H2O = L-threonine + phosphate [RHEA:10840]

Pathway: L-threonine biosynthesis (amino-acid biosynthesis) in Sporolactobacillus inulinus CASD.
